Organism: Oxyruncus cristatus. Proteins placed by automatic annotation (unreviewed entries).

Sub-pathway: GDP-L-fucose from GDP-alpha-D-mannose
Step 1 of 2: GDP-mannose 4,6-dehydratase (EC 4.2.1.47). Genes: Gmds (OXYCRI_R04281, A0A7L0ZHW0)
  GDP-alpha-D-mannose = GDP-4-dehydro-alpha-D-rhamnose + H2O [RHEA:23820]

Pathway: GDP-L-fucose biosynthesis via de novo pathway (nucleotide-sugar biosynthesis) in Oxyruncus cristatus.
